L-valine biosynthesis in Mycolicibacterium rutilum

Class: Amino-acid biosynthesis. Proteins placed by automatic annotation (unreviewed entries).

Sub-pathway: L-valine from pyruvate
Step 1 of 4: acetolactate synthase (EC 2.2.1.6). Genes: SAMN04489835_2416 (A0A1H6JUJ6), SAMN04489835_5092 (A0A1H6LEE1), SAMN04489835_5091 (A0A1H6LF47), SAMN04489835_5744 (A0A1H6LUB2), SAMN04489835_5837 (A0A1H6M2I2)
  2 pyruvate + H(+) = (2S)-2-acetolactate + CO2 [RHEA:25249]
Step 2 of 4: ketol-acid reductoisomerase (NADP(+)) (EC 1.1.1.86); ketol-acid reductoisomerase [NAD(P)(+)] (EC 1.1.1.383). Genes: ilvC (SAMN04489835_5090, A0A1H6LEL6)
  (2R)-2,3-dihydroxy-3-methylbutanoate + NADP(+) = (2S)-2-acetolactate + NADPH + H(+) [RHEA:22068]
  (2R,3R)-2,3-dihydroxy-3-methylpentanoate + NADP(+) = (S)-2-ethyl-2-hydroxy-3-oxobutanoate + NADPH + H(+) [RHEA:13493]
Step 3 of 4: dihydroxy-acid dehydratase (EC 4.2.1.9). Genes: ilvD (SAMN04489835_0928, A0A1H6J0N9)
  (2R,3R)-2,3-dihydroxy-3-methylpentanoate = (S)-3-methyl-2-oxopentanoate + H2O [RHEA:27694]
  (2R)-2,3-dihydroxy-3-methylbutanoate = 3-methyl-2-oxobutanoate + H2O [RHEA:24809]
Step 4 of 4: branched-chain-amino-acid transaminase (EC 2.6.1.42). Genes: SAMN04489835_3655 (A0A1H6KTN4)
  L-isoleucine + 2-oxoglutarate = (S)-3-methyl-2-oxopentanoate + L-glutamate [RHEA:24801]
  L-leucine + 2-oxoglutarate = 4-methyl-2-oxopentanoate + L-glutamate [RHEA:18321]
  L-valine + 2-oxoglutarate = 3-methyl-2-oxobutanoate + L-glutamate [RHEA:24813]
